FMN biosynthesis in Pseudorhizobium banfieldiae

Class: Cofactor biosynthesis. Proteins placed by automatic annotation (unreviewed entries).

Sub-pathway: FMN from riboflavin (ATP route)
Step 1 of 1: riboflavin kinase (EC 2.7.1.26); FAD synthase (EC 2.7.7.2). Genes: ribF (NT26_0414, L0NAS9)
  riboflavin + ATP = FMN + ADP + H(+) [RHEA:14357]
  FMN + ATP + H(+) = FAD + diphosphate [RHEA:17237]
